Organism: Bartonella callosciuri. Proteins placed by automatic annotation (unreviewed entries).

Sub-pathway: pyridoxine 5'-phosphate from D-erythrose 4-phosphate
Step 4 of 5: 4-hydroxythreonine-4-phosphate dehydrogenase (EC 1.1.1.262). Genes: pdxA (HNQ69_000742, A0A840NRC0)
  4-(phosphooxy)-L-threonine + NAD(+) = 3-amino-2-oxopropyl phosphate + CO2 + NADH [RHEA:32275]
Step 5 of 5: pyridoxine 5'-phosphate synthase (EC 2.6.99.2). Genes: pdxJ (HNQ69_000227, A0A840NT24)
  3-amino-2-oxopropyl phosphate + 1-deoxy-D-xylulose 5-phosphate = pyridoxine 5'-phosphate + phosphate + 2 H2O + H(+) [RHEA:15265]

Pathway: pyridoxine 5'-phosphate biosynthesis (cofactor biosynthesis) in Bartonella callosciuri.
